One subsystem of EMBL GEMs Alicyclobacillus pomorum DSM 14955, a genome-scale metabolic model of Alicyclobacillus pomorum DSM 14955: 6 reactions and 4 genes.
The model file names no subsystems; reactions are grouped by the subsystem or pathway that their identifiers have in BiGG, VMH, KEGG or MetaCyc, so a group may be only a fragment of its pathway.

- CoA + H2O → 2 H+ + Pantetheine 4'-phosphate + Adenosine 3',5'-bisphosphate in the cytosol. Acyl Carrier Protein Synthase (EC 3.6.1.-), encoded by WP_026964752.1.
- 2 S-Adenosyl-L-methionine + Coproporphyrinogen III + 2 NADPH + 2 Ferredoxin (oxidized form 4:2) → 2 CO2 + 2 5'-Deoxyadenosine + 2 H+ + 2 L-Methionine + 2 NADP+ + Protoporphyrinogen IX + 2 Ferredoxin (reduced form 4:2) in the cytosol. Oxygen Independent coproporphyrinogen-III oxidase, encoded by WP_026965663.1.
- 4-Amino-5-hydroxymethyl-2-methylpyrimidine + CTP → 4-Amino-2-methyl-5-phosphomethylpyrimidine + CDP + H+ in the cytosol. Hydroxymethylpyrimidine kinase (CTP), encoded by WP_051375647.1.
- 4-Amino-5-hydroxymethyl-2-methylpyrimidine + UTP → 4-Amino-2-methyl-5-phosphomethylpyrimidine + H+ + UDP in the cytosol. Hydroxymethylpyrimidine kinase (UTP), encoded by WP_051375647.1.
- 4-Amino-5-hydroxymethyl-2-methylpyrimidine + GTP → 4-Amino-2-methyl-5-phosphomethylpyrimidine + GDP + H+ in the cytosol. Hydroxymethylpyrimidine kinase (GTP), encoded by WP_051375647.1.
- D-4'-Phosphopantothenate + CTP + L-Cysteine → N-((R)-4-Phosphopantothenoyl)-L-cysteine + CDP + H+ + Phosphate in the cytosol. Phosphopantothenate-cysteine ligase (EC 6.3.2.5), encoded by WP_084453523.1.

Genes: WP_026964752.1, WP_026965663.1, WP_051375647.1, WP_084453523.1

Subsystem: Vitamins and Cofactor Biosynthesis